Glutathione metabolism in Sphingopyxis fribergensis

Class: Sulfur metabolism. Proteins placed by automatic annotation (unreviewed entries).

Member: gamma-glutamyltransferase (EC 2.3.2.2); glutathione gamma-glutamate hydrolase (EC 3.4.19.13). Genes: SKP52_05085 (A0A0A7PDA5)
  an N-terminal (5-L-glutamyl)-[peptide] + an alpha-amino acid = 5-L-glutamyl amino acid + an N-terminal L-alpha-aminoacyl-[peptide] [RHEA:23904]
  glutathione + H2O = L-cysteinylglycine + L-glutamate [RHEA:28807]
  an S-substituted glutathione + H2O = an S-substituted L-cysteinylglycine + L-glutamate [RHEA:59468]
